Organism: Apolygus lucorum. Proteins placed by automatic annotation (unreviewed entries).

Member: very-long-chain (3R)-3-hydroxyacyl-CoA dehydratase (EC 4.2.1.134). Genes: GE061_001538 (A0A6A4KJU9)
  a very-long-chain (3R)-3-hydroxyacyl-CoA = a very-long-chain (2E)-enoyl-CoA + H2O [RHEA:45812]
Other members. Genes: GE061_003584 (A0A6A4JQZ7)

Pathway: fatty acid biosynthesis (lipid metabolism) in Apolygus lucorum.
